Ligand: SPN
Organism: Pan troglodytes

Receptors in cell-cell communication lists:
1. SIGLEC1: listed by ConnectomeDB2025; inferred from the human pair; PMID 11238599